Secondary metabolism > terpenoids > mevalonate pathway
Medicago truncatula, MapMan bin assignment (PLAZA 5.0)

Identifier: 9.1.1
Parent bin: Secondary metabolism > terpenoids
Child terms with annotated genes: Secondary metabolism > terpenoids > mevalonate pathway > acetyl-CoA C-acyltransferase (3); Secondary metabolism > terpenoids > mevalonate pathway > 3-hydroxy-3-methylglutaryl-CoA synthase (2); Secondary metabolism > terpenoids > mevalonate pathway > 3-hydroxy-3-methylglutaryl-CoA reductase (9); Secondary metabolism > terpenoids > mevalonate pathway > mevalonate kinase (1); Secondary metabolism > terpenoids > mevalonate pathway > phosphomevalonate kinase (1); Secondary metabolism > terpenoids > mevalonate pathway > mevalonate diphosphate decarboxylase (1); Secondary metabolism > terpenoids > mevalonate pathway > isopentenyl diphosphate isomerase (1)

Secondary metabolism > terpenoids > mevalonate pathway > acetyl-CoA C-acyltransferase (3):
Medtr0449s0040, Medtr4g134090, Medtr5g098310

Secondary metabolism > terpenoids > mevalonate pathway > 3-hydroxy-3-methylglutaryl-CoA synthase (2):
Medtr5g011040 Medtr6g089570

Secondary metabolism > terpenoids > mevalonate pathway > 3-hydroxy-3-methylglutaryl-CoA reductase (9):
Medtr5g026480 Medtr5g026430 Medtr5g091050 Medtr8g072640 Medtr5g024880 Medtr5g026450 Medtr5g087550 Medtr5g026500 Medtr5g026460

Secondary metabolism > terpenoids > mevalonate pathway > mevalonate kinase (1):
- Medtr7g113660

Secondary metabolism > terpenoids > mevalonate pathway > phosphomevalonate kinase (1):
Medtr3g091190

Secondary metabolism > terpenoids > mevalonate pathway > mevalonate diphosphate decarboxylase (1):
Medtr1g112230

Secondary metabolism > terpenoids > mevalonate pathway > isopentenyl diphosphate isomerase (1):
Medtr7g080060
